A KEGG organism pathway
Organism: Tsukamurella paurometabola (Prokaryotes > Bacteria > Actinomycetota > Tsukamurella)
Genes are placed on KEGG's reference pathway by orthology. The organism may not use every step.

## Interactions and regulation (reference wiring, genes placed by orthology)
* Key: -> activation, -| inhibition, => induced expression, =| repressed expression, --- binding, -+- dissociation, ..> indirect effect, -/- lost interaction, ... state change.
* Tpau_1258 [MMAB] -> Cob(II)alamin (binding/association)
* Cobamide coenzyme -> Tpau_2104 [MUT]/Tpau_2105 [MUT]
* Cobamide coenzyme --- Tpau_2106 [MMAA]
* Tpau_2106 [MMAA] --- Tpau_2104 [MUT]/Tpau_2105 [MUT]

## Genes
* Tpau_2144: methionine synthase [K00548; EC 2.1.1.13]
* Tpau_1258: ATP/cobalamin adenosyltransferase [K00798; EC 2.5.1.17]
* Tpau_2104: Methylmalonyl-CoA mutase [K01847; EC 5.4.99.2]
* Tpau_2105: methylmalonyl-CoA mutase, large subunit [K01847; EC 5.4.99.2]
* Tpau_2106: GTPase [K07588; EC 3.6.5.-]

This pathway is Cobalamin transport and metabolism - Tsukamurella paurometabola.
KEGG pathway tpr04980
Class: Organismal Systems > Digestive system
